One subsystem of ecHepG2 (ecModels, ecHepG2), a genome-scale metabolic model of Homo sapiens: 885 reactions and 10 genes (part 4 of 4).

reaction | equation | compartment | EC | gene rule | PMID
(No6) | 0.00023148 prot_Q9ULC5 [extracellular] + pmet_HMR_0377 [cytosol] → ATP [cytosol] + CoA [cytosol] + DHA [cytosol] | several | - | ACSL5 | -
(arm) | (11Z,14Z,17Z)-eicosatrienoic acid + ATP + CoA → pmet_HMR_0381 | cytosol | - | ACSL4 or ACSL3 or SLC27A2 or ACSL1 or ACSL6 or ACSL5 | -
(No1) | 0.0095785 prot_O60488 [extracellular] + pmet_HMR_0381 [cytosol] → (11Z,14Z,17Z)-eicosatrienoyl-CoA [cytosol] + AMP [cytosol] + PPi [cytosol] | several | - | ACSL4 | -
(reversible) (arm) | (11Z,14Z,17Z)-eicosatrienoyl-CoA + AMP + PPi → pmet_HMR_0381_REV | cytosol | - | ACSL4 or ACSL3 or SLC27A2 or ACSL1 or ACSL6 or ACSL5 | -
(reversible) (No1) | 0.00023148 prot_O60488 [extracellular] + pmet_HMR_0381_REV [cytosol] → (11Z,14Z,17Z)-eicosatrienoic acid [cytosol] + ATP [cytosol] + CoA [cytosol] | several | - | ACSL4 | -
(reversible) (No2) | 0.00023148 prot_O95573 [extracellular] + pmet_HMR_0381_REV [cytosol] → (11Z,14Z,17Z)-eicosatrienoic acid [cytosol] + ATP [cytosol] + CoA [cytosol] | several | - | ACSL3 | -
(reversible) (No3) | 0.00023148 prot_O14975 [extracellular] + pmet_HMR_0381_REV [cytosol] → (11Z,14Z,17Z)-eicosatrienoic acid [cytosol] + ATP [cytosol] + CoA [cytosol] | several | - | SLC27A2 | -
(reversible) (No4) | 0.00023148 prot_P33121 [extracellular] + pmet_HMR_0381_REV [cytosol] → (11Z,14Z,17Z)-eicosatrienoic acid [cytosol] + ATP [cytosol] + CoA [cytosol] | several | - | ACSL1 | -
(reversible) (No5) | 0.00023148 prot_Q9UKU0 [extracellular] + pmet_HMR_0381_REV [cytosol] → (11Z,14Z,17Z)-eicosatrienoic acid [cytosol] + ATP [cytosol] + CoA [cytosol] | several | - | ACSL6 | -
(reversible) (No6) | 0.00023148 prot_Q9ULC5 [extracellular] + pmet_HMR_0381_REV [cytosol] → (11Z,14Z,17Z)-eicosatrienoic acid [cytosol] + ATP [cytosol] + CoA [cytosol] | several | - | ACSL5 | -
(No2) | 0.0095785 prot_O95573 [extracellular] + pmet_HMR_0381 [cytosol] → (11Z,14Z,17Z)-eicosatrienoyl-CoA [cytosol] + AMP [cytosol] + PPi [cytosol] | several | - | ACSL3 | -
(No3) | 0.0095785 prot_O14975 [extracellular] + pmet_HMR_0381 [cytosol] → (11Z,14Z,17Z)-eicosatrienoyl-CoA [cytosol] + AMP [cytosol] + PPi [cytosol] | several | - | SLC27A2 | -
(No4) | 0.0095785 prot_P33121 [extracellular] + pmet_HMR_0381 [cytosol] → (11Z,14Z,17Z)-eicosatrienoyl-CoA [cytosol] + AMP [cytosol] + PPi [cytosol] | several | - | ACSL1 | -
(No5) | 0.0095785 prot_Q9UKU0 [extracellular] + pmet_HMR_0381 [cytosol] → (11Z,14Z,17Z)-eicosatrienoyl-CoA [cytosol] + AMP [cytosol] + PPi [cytosol] | several | - | ACSL6 | -
(No6) | 0.0095785 prot_Q9ULC5 [extracellular] + pmet_HMR_0381 [cytosol] → (11Z,14Z,17Z)-eicosatrienoyl-CoA [cytosol] + AMP [cytosol] + PPi [cytosol] | several | - | ACSL5 | -
(arm) | 13,16,19-docosatrienoic acid + ATP + CoA → pmet_HMR_0385 | cytosol | - | ACSL4 or ACSL3 or SLC27A2 or ACSL1 or ACSL6 or ACSL5 | -
(No1) | 0.0095785 prot_O60488 [extracellular] + pmet_HMR_0385 [cytosol] → 13,16,19-docosatrienoyl-CoA [cytosol] + AMP [cytosol] + PPi [cytosol] | several | - | ACSL4 | -
(reversible) (arm) | 13,16,19-docosatrienoyl-CoA + AMP + PPi → pmet_HMR_0385_REV | cytosol | - | ACSL4 or ACSL3 or SLC27A2 or ACSL1 or ACSL6 or ACSL5 | -
(reversible) (No1) | 0.00023148 prot_O60488 [extracellular] + pmet_HMR_0385_REV [cytosol] → 13,16,19-docosatrienoic acid [cytosol] + ATP [cytosol] + CoA [cytosol] | several | - | ACSL4 | -
(reversible) (No2) | 0.00023148 prot_O95573 [extracellular] + pmet_HMR_0385_REV [cytosol] → 13,16,19-docosatrienoic acid [cytosol] + ATP [cytosol] + CoA [cytosol] | several | - | ACSL3 | -
(reversible) (No3) | 0.00023148 prot_O14975 [extracellular] + pmet_HMR_0385_REV [cytosol] → 13,16,19-docosatrienoic acid [cytosol] + ATP [cytosol] + CoA [cytosol] | several | - | SLC27A2 | -
(reversible) (No4) | 0.00023148 prot_P33121 [extracellular] + pmet_HMR_0385_REV [cytosol] → 13,16,19-docosatrienoic acid [cytosol] + ATP [cytosol] + CoA [cytosol] | several | - | ACSL1 | -
(reversible) (No5) | 0.00023148 prot_Q9UKU0 [extracellular] + pmet_HMR_0385_REV [cytosol] → 13,16,19-docosatrienoic acid [cytosol] + ATP [cytosol] + CoA [cytosol] | several | - | ACSL6 | -
(reversible) (No6) | 0.00023148 prot_Q9ULC5 [extracellular] + pmet_HMR_0385_REV [cytosol] → 13,16,19-docosatrienoic acid [cytosol] + ATP [cytosol] + CoA [cytosol] | several | - | ACSL5 | -
(No2) | 0.0095785 prot_O95573 [extracellular] + pmet_HMR_0385 [cytosol] → 13,16,19-docosatrienoyl-CoA [cytosol] + AMP [cytosol] + PPi [cytosol] | several | - | ACSL3 | -
(No3) | 0.0095785 prot_O14975 [extracellular] + pmet_HMR_0385 [cytosol] → 13,16,19-docosatrienoyl-CoA [cytosol] + AMP [cytosol] + PPi [cytosol] | several | - | SLC27A2 | -
(No4) | 0.0095785 prot_P33121 [extracellular] + pmet_HMR_0385 [cytosol] → 13,16,19-docosatrienoyl-CoA [cytosol] + AMP [cytosol] + PPi [cytosol] | several | - | ACSL1 | -
(No5) | 0.0095785 prot_Q9UKU0 [extracellular] + pmet_HMR_0385 [cytosol] → 13,16,19-docosatrienoyl-CoA [cytosol] + AMP [cytosol] + PPi [cytosol] | several | - | ACSL6 | -
(No6) | 0.0095785 prot_Q9ULC5 [extracellular] + pmet_HMR_0385 [cytosol] → 13,16,19-docosatrienoyl-CoA [cytosol] + AMP [cytosol] + PPi [cytosol] | several | - | ACSL5 | -
(arm) | 10,13,16,19-docosatetraenoic acid + ATP + CoA → pmet_HMR_0389 | cytosol | - | ACSL4 or ACSL3 or SLC27A2 or ACSL1 or ACSL6 or ACSL5 | -
(No1) | 0.0095785 prot_O60488 [extracellular] + pmet_HMR_0389 [cytosol] → 10,13,16,19-docosatetraenoyl-CoA [cytosol] + AMP [cytosol] + PPi [cytosol] | several | - | ACSL4 | -
(reversible) (arm) | 10,13,16,19-docosatetraenoyl-CoA + AMP + PPi → pmet_HMR_0389_REV | cytosol | - | ACSL4 or ACSL3 or SLC27A2 or ACSL1 or ACSL6 or ACSL5 | -
(reversible) (No1) | 0.00023148 prot_O60488 [extracellular] + pmet_HMR_0389_REV [cytosol] → 10,13,16,19-docosatetraenoic acid [cytosol] + ATP [cytosol] + CoA [cytosol] | several | - | ACSL4 | -
(reversible) (No2) | 0.00023148 prot_O95573 [extracellular] + pmet_HMR_0389_REV [cytosol] → 10,13,16,19-docosatetraenoic acid [cytosol] + ATP [cytosol] + CoA [cytosol] | several | - | ACSL3 | -
(reversible) (No3) | 0.00023148 prot_O14975 [extracellular] + pmet_HMR_0389_REV [cytosol] → 10,13,16,19-docosatetraenoic acid [cytosol] + ATP [cytosol] + CoA [cytosol] | several | - | SLC27A2 | -
(reversible) (No4) | 0.00023148 prot_P33121 [extracellular] + pmet_HMR_0389_REV [cytosol] → 10,13,16,19-docosatetraenoic acid [cytosol] + ATP [cytosol] + CoA [cytosol] | several | - | ACSL1 | -
(reversible) (No5) | 0.00023148 prot_Q9UKU0 [extracellular] + pmet_HMR_0389_REV [cytosol] → 10,13,16,19-docosatetraenoic acid [cytosol] + ATP [cytosol] + CoA [cytosol] | several | - | ACSL6 | -
(reversible) (No6) | 0.00023148 prot_Q9ULC5 [extracellular] + pmet_HMR_0389_REV [cytosol] → 10,13,16,19-docosatetraenoic acid [cytosol] + ATP [cytosol] + CoA [cytosol] | several | - | ACSL5 | -
(No2) | 0.0095785 prot_O95573 [extracellular] + pmet_HMR_0389 [cytosol] → 10,13,16,19-docosatetraenoyl-CoA [cytosol] + AMP [cytosol] + PPi [cytosol] | several | - | ACSL3 | -
(No3) | 0.0095785 prot_O14975 [extracellular] + pmet_HMR_0389 [cytosol] → 10,13,16,19-docosatetraenoyl-CoA [cytosol] + AMP [cytosol] + PPi [cytosol] | several | - | SLC27A2 | -
(No4) | 0.0095785 prot_P33121 [extracellular] + pmet_HMR_0389 [cytosol] → 10,13,16,19-docosatetraenoyl-CoA [cytosol] + AMP [cytosol] + PPi [cytosol] | several | - | ACSL1 | -
(No5) | 0.0095785 prot_Q9UKU0 [extracellular] + pmet_HMR_0389 [cytosol] → 10,13,16,19-docosatetraenoyl-CoA [cytosol] + AMP [cytosol] + PPi [cytosol] | several | - | ACSL6 | -
(No6) | 0.0095785 prot_Q9ULC5 [extracellular] + pmet_HMR_0389 [cytosol] → 10,13,16,19-docosatetraenoyl-CoA [cytosol] + AMP [cytosol] + PPi [cytosol] | several | - | ACSL5 | -
(arm) | 12,15,18,21-tetracosatetraenoic acid + ATP + CoA → pmet_HMR_0393 | cytosol | - | ACSL4 or ACSL3 or SLC27A2 or ACSL1 or ACSL6 or ACSL5 | -
(No1) | 0.0095785 prot_O60488 [extracellular] + pmet_HMR_0393 [cytosol] → 12,15,18,21-tetracosatetraenoyl-CoA [cytosol] + AMP [cytosol] + PPi [cytosol] | several | - | ACSL4 | -
(reversible) (arm) | 12,15,18,21-tetracosatetraenoyl-CoA + AMP + PPi → pmet_HMR_0393_REV | cytosol | - | ACSL4 or ACSL3 or SLC27A2 or ACSL1 or ACSL6 or ACSL5 | -
(reversible) (No1) | 0.00023148 prot_O60488 [extracellular] + pmet_HMR_0393_REV [cytosol] → 12,15,18,21-tetracosatetraenoic acid [cytosol] + ATP [cytosol] + CoA [cytosol] | several | - | ACSL4 | -
(reversible) (No2) | 0.00023148 prot_O95573 [extracellular] + pmet_HMR_0393_REV [cytosol] → 12,15,18,21-tetracosatetraenoic acid [cytosol] + ATP [cytosol] + CoA [cytosol] | several | - | ACSL3 | -
(reversible) (No3) | 0.00023148 prot_O14975 [extracellular] + pmet_HMR_0393_REV [cytosol] → 12,15,18,21-tetracosatetraenoic acid [cytosol] + ATP [cytosol] + CoA [cytosol] | several | - | SLC27A2 | -
(reversible) (No4) | 0.00023148 prot_P33121 [extracellular] + pmet_HMR_0393_REV [cytosol] → 12,15,18,21-tetracosatetraenoic acid [cytosol] + ATP [cytosol] + CoA [cytosol] | several | - | ACSL1 | -
(reversible) (No5) | 0.00023148 prot_Q9UKU0 [extracellular] + pmet_HMR_0393_REV [cytosol] → 12,15,18,21-tetracosatetraenoic acid [cytosol] + ATP [cytosol] + CoA [cytosol] | several | - | ACSL6 | -
(reversible) (No6) | 0.00023148 prot_Q9ULC5 [extracellular] + pmet_HMR_0393_REV [cytosol] → 12,15,18,21-tetracosatetraenoic acid [cytosol] + ATP [cytosol] + CoA [cytosol] | several | - | ACSL5 | -
(No2) | 0.0095785 prot_O95573 [extracellular] + pmet_HMR_0393 [cytosol] → 12,15,18,21-tetracosatetraenoyl-CoA [cytosol] + AMP [cytosol] + PPi [cytosol] | several | - | ACSL3 | -
(No3) | 0.0095785 prot_O14975 [extracellular] + pmet_HMR_0393 [cytosol] → 12,15,18,21-tetracosatetraenoyl-CoA [cytosol] + AMP [cytosol] + PPi [cytosol] | several | - | SLC27A2 | -
(No4) | 0.0095785 prot_P33121 [extracellular] + pmet_HMR_0393 [cytosol] → 12,15,18,21-tetracosatetraenoyl-CoA [cytosol] + AMP [cytosol] + PPi [cytosol] | several | - | ACSL1 | -
(No5) | 0.0095785 prot_Q9UKU0 [extracellular] + pmet_HMR_0393 [cytosol] → 12,15,18,21-tetracosatetraenoyl-CoA [cytosol] + AMP [cytosol] + PPi [cytosol] | several | - | ACSL6 | -
(No6) | 0.0095785 prot_Q9ULC5 [extracellular] + pmet_HMR_0393 [cytosol] → 12,15,18,21-tetracosatetraenoyl-CoA [cytosol] + AMP [cytosol] + PPi [cytosol] | several | - | ACSL5 | -
(arm) | AMP + linoleoyl-CoA + PPi → pmet_HMR_0397 | cytosol | - | ACSL4 or ACSL3 or SLC27A2 or ACSL1 or ACSL6 or ACSL5 | -
(No1) | 0.00023148 prot_O60488 [extracellular] + pmet_HMR_0397 [cytosol] → ATP [cytosol] + CoA [cytosol] + linoleate [cytosol] | several | - | ACSL4 | -
(reversible) (arm) | ATP + CoA + linoleate → pmet_HMR_0397_REV | cytosol | - | ACSL4 or ACSL3 or SLC27A2 or ACSL1 or ACSL6 or ACSL5 | -
(reversible) (No1) | 0.0095785 prot_O60488 [extracellular] + pmet_HMR_0397_REV [cytosol] → AMP [cytosol] + linoleoyl-CoA [cytosol] + PPi [cytosol] | several | - | ACSL4 | -
(reversible) (No2) | 0.0095785 prot_O95573 [extracellular] + pmet_HMR_0397_REV [cytosol] → AMP [cytosol] + linoleoyl-CoA [cytosol] + PPi [cytosol] | several | - | ACSL3 | -
(reversible) (No3) | 0.0095785 prot_O14975 [extracellular] + pmet_HMR_0397_REV [cytosol] → AMP [cytosol] + linoleoyl-CoA [cytosol] + PPi [cytosol] | several | - | SLC27A2 | -
(reversible) (No4) | 0.0095785 prot_P33121 [extracellular] + pmet_HMR_0397_REV [cytosol] → AMP [cytosol] + linoleoyl-CoA [cytosol] + PPi [cytosol] | several | - | ACSL1 | -
(reversible) (No5) | 0.0095785 prot_Q9UKU0 [extracellular] + pmet_HMR_0397_REV [cytosol] → AMP [cytosol] + linoleoyl-CoA [cytosol] + PPi [cytosol] | several | - | ACSL6 | -
(reversible) (No6) | 0.0095785 prot_Q9ULC5 [extracellular] + pmet_HMR_0397_REV [cytosol] → AMP [cytosol] + linoleoyl-CoA [cytosol] + PPi [cytosol] | several | - | ACSL5 | -
(No2) | 0.00023148 prot_O95573 [extracellular] + pmet_HMR_0397 [cytosol] → ATP [cytosol] + CoA [cytosol] + linoleate [cytosol] | several | - | ACSL3 | -
(No3) | 0.00023148 prot_O14975 [extracellular] + pmet_HMR_0397 [cytosol] → ATP [cytosol] + CoA [cytosol] + linoleate [cytosol] | several | - | SLC27A2 | -
(No4) | 0.00023148 prot_P33121 [extracellular] + pmet_HMR_0397 [cytosol] → ATP [cytosol] + CoA [cytosol] + linoleate [cytosol] | several | - | ACSL1 | -
(No5) | 0.00023148 prot_Q9UKU0 [extracellular] + pmet_HMR_0397 [cytosol] → ATP [cytosol] + CoA [cytosol] + linoleate [cytosol] | several | - | ACSL6 | -
(No6) | 0.00023148 prot_Q9ULC5 [extracellular] + pmet_HMR_0397 [cytosol] → ATP [cytosol] + CoA [cytosol] + linoleate [cytosol] | several | - | ACSL5 | -
(arm) | AMP + gamma-linolenoyl-CoA + PPi → pmet_HMR_0401 | cytosol | - | ACSL4 or ACSL3 or SLC27A2 or ACSL1 or ACSL6 or ACSL5 | -
(No1) | 0.00023148 prot_O60488 [extracellular] + pmet_HMR_0401 [cytosol] → ATP [cytosol] + CoA [cytosol] + gamma-linolenate [cytosol] | several | - | ACSL4 | -
(reversible) (arm) | ATP + CoA + gamma-linolenate → pmet_HMR_0401_REV | cytosol | - | ACSL4 or ACSL3 or SLC27A2 or ACSL1 or ACSL6 or ACSL5 | -
(reversible) (No1) | 0.0095785 prot_O60488 [extracellular] + pmet_HMR_0401_REV [cytosol] → AMP [cytosol] + gamma-linolenoyl-CoA [cytosol] + PPi [cytosol] | several | - | ACSL4 | -
(reversible) (No2) | 0.0095785 prot_O95573 [extracellular] + pmet_HMR_0401_REV [cytosol] → AMP [cytosol] + gamma-linolenoyl-CoA [cytosol] + PPi [cytosol] | several | - | ACSL3 | -
(reversible) (No3) | 0.0095785 prot_O14975 [extracellular] + pmet_HMR_0401_REV [cytosol] → AMP [cytosol] + gamma-linolenoyl-CoA [cytosol] + PPi [cytosol] | several | - | SLC27A2 | -
(reversible) (No4) | 0.0095785 prot_P33121 [extracellular] + pmet_HMR_0401_REV [cytosol] → AMP [cytosol] + gamma-linolenoyl-CoA [cytosol] + PPi [cytosol] | several | - | ACSL1 | -
(reversible) (No5) | 0.0095785 prot_Q9UKU0 [extracellular] + pmet_HMR_0401_REV [cytosol] → AMP [cytosol] + gamma-linolenoyl-CoA [cytosol] + PPi [cytosol] | several | - | ACSL6 | -
(reversible) (No6) | 0.0095785 prot_Q9ULC5 [extracellular] + pmet_HMR_0401_REV [cytosol] → AMP [cytosol] + gamma-linolenoyl-CoA [cytosol] + PPi [cytosol] | several | - | ACSL5 | -
(No2) | 0.00023148 prot_O95573 [extracellular] + pmet_HMR_0401 [cytosol] → ATP [cytosol] + CoA [cytosol] + gamma-linolenate [cytosol] | several | - | ACSL3 | -
(No3) | 0.00023148 prot_O14975 [extracellular] + pmet_HMR_0401 [cytosol] → ATP [cytosol] + CoA [cytosol] + gamma-linolenate [cytosol] | several | - | SLC27A2 | -
(No4) | 0.00023148 prot_P33121 [extracellular] + pmet_HMR_0401 [cytosol] → ATP [cytosol] + CoA [cytosol] + gamma-linolenate [cytosol] | several | - | ACSL1 | -
(No5) | 0.00023148 prot_Q9UKU0 [extracellular] + pmet_HMR_0401 [cytosol] → ATP [cytosol] + CoA [cytosol] + gamma-linolenate [cytosol] | several | - | ACSL6 | -
(No6) | 0.00023148 prot_Q9ULC5 [extracellular] + pmet_HMR_0401 [cytosol] → ATP [cytosol] + CoA [cytosol] + gamma-linolenate [cytosol] | several | - | ACSL5 | -
(arm) | AMP + dihomo-gamma-linolenoyl-CoA + PPi → pmet_HMR_0405 | cytosol | - | ACSL4 or ACSL3 or SLC27A2 or ACSL1 or ACSL6 or ACSL5 | -
(No1) | 0.00023148 prot_O60488 [extracellular] + pmet_HMR_0405 [cytosol] → ATP [cytosol] + CoA [cytosol] + dihomo-gamma-linolenate [cytosol] | several | - | ACSL4 | -
(reversible) (arm) | ATP + CoA + dihomo-gamma-linolenate → pmet_HMR_0405_REV | cytosol | - | ACSL4 or ACSL3 or SLC27A2 or ACSL1 or ACSL6 or ACSL5 | -
(reversible) (No1) | 0.0095785 prot_O60488 [extracellular] + pmet_HMR_0405_REV [cytosol] → AMP [cytosol] + dihomo-gamma-linolenoyl-CoA [cytosol] + PPi [cytosol] | several | - | ACSL4 | -
(reversible) (No2) | 0.0095785 prot_O95573 [extracellular] + pmet_HMR_0405_REV [cytosol] → AMP [cytosol] + dihomo-gamma-linolenoyl-CoA [cytosol] + PPi [cytosol] | several | - | ACSL3 | -
(reversible) (No3) | 0.0095785 prot_O14975 [extracellular] + pmet_HMR_0405_REV [cytosol] → AMP [cytosol] + dihomo-gamma-linolenoyl-CoA [cytosol] + PPi [cytosol] | several | - | SLC27A2 | -
(reversible) (No4) | 0.0095785 prot_P33121 [extracellular] + pmet_HMR_0405_REV [cytosol] → AMP [cytosol] + dihomo-gamma-linolenoyl-CoA [cytosol] + PPi [cytosol] | several | - | ACSL1 | -
(reversible) (No5) | 0.0095785 prot_Q9UKU0 [extracellular] + pmet_HMR_0405_REV [cytosol] → AMP [cytosol] + dihomo-gamma-linolenoyl-CoA [cytosol] + PPi [cytosol] | several | - | ACSL6 | -
(reversible) (No6) | 0.0095785 prot_Q9ULC5 [extracellular] + pmet_HMR_0405_REV [cytosol] → AMP [cytosol] + dihomo-gamma-linolenoyl-CoA [cytosol] + PPi [cytosol] | several | - | ACSL5 | -
(No2) | 0.00023148 prot_O95573 [extracellular] + pmet_HMR_0405 [cytosol] → ATP [cytosol] + CoA [cytosol] + dihomo-gamma-linolenate [cytosol] | several | - | ACSL3 | -
(No3) | 0.00023148 prot_O14975 [extracellular] + pmet_HMR_0405 [cytosol] → ATP [cytosol] + CoA [cytosol] + dihomo-gamma-linolenate [cytosol] | several | - | SLC27A2 | -
(No4) | 0.00023148 prot_P33121 [extracellular] + pmet_HMR_0405 [cytosol] → ATP [cytosol] + CoA [cytosol] + dihomo-gamma-linolenate [cytosol] | several | - | ACSL1 | -
(No5) | 0.00023148 prot_Q9UKU0 [extracellular] + pmet_HMR_0405 [cytosol] → ATP [cytosol] + CoA [cytosol] + dihomo-gamma-linolenate [cytosol] | several | - | ACSL6 | -
(No6) | 0.00023148 prot_Q9ULC5 [extracellular] + pmet_HMR_0405 [cytosol] → ATP [cytosol] + CoA [cytosol] + dihomo-gamma-linolenate [cytosol] | several | - | ACSL5 | -
(arm) | AMP + arachidonyl-CoA + PPi → pmet_HMR_0409 | cytosol | - | ACSL4 or ACSL3 or SLC27A2 or ACSL1 or ACSL6 or ACSL5 | -
(No1) | 0.00023148 prot_O60488 [extracellular] + pmet_HMR_0409 [cytosol] → arachidonate [cytosol] + ATP [cytosol] + CoA [cytosol] | several | - | ACSL4 | -
(reversible) (arm) | arachidonate + ATP + CoA → pmet_HMR_0409_REV | cytosol | - | ACSL4 or ACSL3 or SLC27A2 or ACSL1 or ACSL6 or ACSL5 | -
(reversible) (No1) | 0.0095785 prot_O60488 [extracellular] + pmet_HMR_0409_REV [cytosol] → AMP [cytosol] + arachidonyl-CoA [cytosol] + PPi [cytosol] | several | - | ACSL4 | -
(reversible) (No2) | 0.0095785 prot_O95573 [extracellular] + pmet_HMR_0409_REV [cytosol] → AMP [cytosol] + arachidonyl-CoA [cytosol] + PPi [cytosol] | several | - | ACSL3 | -
(reversible) (No3) | 0.0095785 prot_O14975 [extracellular] + pmet_HMR_0409_REV [cytosol] → AMP [cytosol] + arachidonyl-CoA [cytosol] + PPi [cytosol] | several | - | SLC27A2 | -
(reversible) (No4) | 0.0095785 prot_P33121 [extracellular] + pmet_HMR_0409_REV [cytosol] → AMP [cytosol] + arachidonyl-CoA [cytosol] + PPi [cytosol] | several | - | ACSL1 | -
(reversible) (No5) | 0.0095785 prot_Q9UKU0 [extracellular] + pmet_HMR_0409_REV [cytosol] → AMP [cytosol] + arachidonyl-CoA [cytosol] + PPi [cytosol] | several | - | ACSL6 | -
(reversible) (No6) | 0.0095785 prot_Q9ULC5 [extracellular] + pmet_HMR_0409_REV [cytosol] → AMP [cytosol] + arachidonyl-CoA [cytosol] + PPi [cytosol] | several | - | ACSL5 | -
(No2) | 0.00023148 prot_O95573 [extracellular] + pmet_HMR_0409 [cytosol] → arachidonate [cytosol] + ATP [cytosol] + CoA [cytosol] | several | - | ACSL3 | -
(No3) | 0.00023148 prot_O14975 [extracellular] + pmet_HMR_0409 [cytosol] → arachidonate [cytosol] + ATP [cytosol] + CoA [cytosol] | several | - | SLC27A2 | -
(No4) | 0.00023148 prot_P33121 [extracellular] + pmet_HMR_0409 [cytosol] → arachidonate [cytosol] + ATP [cytosol] + CoA [cytosol] | several | - | ACSL1 | -
(No5) | 0.00023148 prot_Q9UKU0 [extracellular] + pmet_HMR_0409 [cytosol] → arachidonate [cytosol] + ATP [cytosol] + CoA [cytosol] | several | - | ACSL6 | -
(No6) | 0.00023148 prot_Q9ULC5 [extracellular] + pmet_HMR_0409 [cytosol] → arachidonate [cytosol] + ATP [cytosol] + CoA [cytosol] | several | - | ACSL5 | -
(arm) | (7Z,10Z,13Z,16Z)-docosatetraenoyl-CoA + AMP + PPi → pmet_HMR_0413 | cytosol | - | ACSL4 or ACSL3 or SLC27A2 or ACSL1 or ACSL6 or ACSL5 | -
(No1) | 0.00023148 prot_O60488 [extracellular] + pmet_HMR_0413 [cytosol] → adrenic acid [cytosol] + ATP [cytosol] + CoA [cytosol] | several | - | ACSL4 | -
(reversible) (arm) | adrenic acid + ATP + CoA → pmet_HMR_0413_REV | cytosol | - | ACSL4 or ACSL3 or SLC27A2 or ACSL1 or ACSL6 or ACSL5 | -
(reversible) (No1) | 0.0095785 prot_O60488 [extracellular] + pmet_HMR_0413_REV [cytosol] → (7Z,10Z,13Z,16Z)-docosatetraenoyl-CoA [cytosol] + AMP [cytosol] + PPi [cytosol] | several | - | ACSL4 | -
(reversible) (No2) | 0.0095785 prot_O95573 [extracellular] + pmet_HMR_0413_REV [cytosol] → (7Z,10Z,13Z,16Z)-docosatetraenoyl-CoA [cytosol] + AMP [cytosol] + PPi [cytosol] | several | - | ACSL3 | -
(reversible) (No3) | 0.0095785 prot_O14975 [extracellular] + pmet_HMR_0413_REV [cytosol] → (7Z,10Z,13Z,16Z)-docosatetraenoyl-CoA [cytosol] + AMP [cytosol] + PPi [cytosol] | several | - | SLC27A2 | -
(reversible) (No4) | 0.0095785 prot_P33121 [extracellular] + pmet_HMR_0413_REV [cytosol] → (7Z,10Z,13Z,16Z)-docosatetraenoyl-CoA [cytosol] + AMP [cytosol] + PPi [cytosol] | several | - | ACSL1 | -
(reversible) (No5) | 0.0095785 prot_Q9UKU0 [extracellular] + pmet_HMR_0413_REV [cytosol] → (7Z,10Z,13Z,16Z)-docosatetraenoyl-CoA [cytosol] + AMP [cytosol] + PPi [cytosol] | several | - | ACSL6 | -
(reversible) (No6) | 0.0095785 prot_Q9ULC5 [extracellular] + pmet_HMR_0413_REV [cytosol] → (7Z,10Z,13Z,16Z)-docosatetraenoyl-CoA [cytosol] + AMP [cytosol] + PPi [cytosol] | several | - | ACSL5 | -
(No2) | 0.00023148 prot_O95573 [extracellular] + pmet_HMR_0413 [cytosol] → adrenic acid [cytosol] + ATP [cytosol] + CoA [cytosol] | several | - | ACSL3 | -
(No3) | 0.00023148 prot_O14975 [extracellular] + pmet_HMR_0413 [cytosol] → adrenic acid [cytosol] + ATP [cytosol] + CoA [cytosol] | several | - | SLC27A2 | -
(No4) | 0.00023148 prot_P33121 [extracellular] + pmet_HMR_0413 [cytosol] → adrenic acid [cytosol] + ATP [cytosol] + CoA [cytosol] | several | - | ACSL1 | -
(No5) | 0.00023148 prot_Q9UKU0 [extracellular] + pmet_HMR_0413 [cytosol] → adrenic acid [cytosol] + ATP [cytosol] + CoA [cytosol] | several | - | ACSL6 | -
(No6) | 0.00023148 prot_Q9ULC5 [extracellular] + pmet_HMR_0413 [cytosol] → adrenic acid [cytosol] + ATP [cytosol] + CoA [cytosol] | several | - | ACSL5 | -
(arm) | (9Z,12Z,15Z,18Z)-TTA + ATP + CoA → pmet_HMR_0417 | cytosol | - | ACSL4 or ACSL3 or SLC27A2 or ACSL1 or ACSL6 or ACSL5 | -
(No1) | 0.0095785 prot_O60488 [extracellular] + pmet_HMR_0417 [cytosol] → (9Z,12Z,15Z,18Z)-tetracosatetraenoyl-CoA [cytosol] + AMP [cytosol] + PPi [cytosol] | several | - | ACSL4 | -
(reversible) (arm) | (9Z,12Z,15Z,18Z)-tetracosatetraenoyl-CoA + AMP + PPi → pmet_HMR_0417_REV | cytosol | - | ACSL4 or ACSL3 or SLC27A2 or ACSL1 or ACSL6 or ACSL5 | -
(reversible) (No1) | 0.00023148 prot_O60488 [extracellular] + pmet_HMR_0417_REV [cytosol] → (9Z,12Z,15Z,18Z)-TTA [cytosol] + ATP [cytosol] + CoA [cytosol] | several | - | ACSL4 | -
(reversible) (No2) | 0.00023148 prot_O95573 [extracellular] + pmet_HMR_0417_REV [cytosol] → (9Z,12Z,15Z,18Z)-TTA [cytosol] + ATP [cytosol] + CoA [cytosol] | several | - | ACSL3 | -
(reversible) (No3) | 0.00023148 prot_O14975 [extracellular] + pmet_HMR_0417_REV [cytosol] → (9Z,12Z,15Z,18Z)-TTA [cytosol] + ATP [cytosol] + CoA [cytosol] | several | - | SLC27A2 | -
(reversible) (No4) | 0.00023148 prot_P33121 [extracellular] + pmet_HMR_0417_REV [cytosol] → (9Z,12Z,15Z,18Z)-TTA [cytosol] + ATP [cytosol] + CoA [cytosol] | several | - | ACSL1 | -
(reversible) (No5) | 0.00023148 prot_Q9UKU0 [extracellular] + pmet_HMR_0417_REV [cytosol] → (9Z,12Z,15Z,18Z)-TTA [cytosol] + ATP [cytosol] + CoA [cytosol] | several | - | ACSL6 | -
(reversible) (No6) | 0.00023148 prot_Q9ULC5 [extracellular] + pmet_HMR_0417_REV [cytosol] → (9Z,12Z,15Z,18Z)-TTA [cytosol] + ATP [cytosol] + CoA [cytosol] | several | - | ACSL5 | -
(No2) | 0.0095785 prot_O95573 [extracellular] + pmet_HMR_0417 [cytosol] → (9Z,12Z,15Z,18Z)-tetracosatetraenoyl-CoA [cytosol] + AMP [cytosol] + PPi [cytosol] | several | - | ACSL3 | -
(No3) | 0.0095785 prot_O14975 [extracellular] + pmet_HMR_0417 [cytosol] → (9Z,12Z,15Z,18Z)-tetracosatetraenoyl-CoA [cytosol] + AMP [cytosol] + PPi [cytosol] | several | - | SLC27A2 | -
(No4) | 0.0095785 prot_P33121 [extracellular] + pmet_HMR_0417 [cytosol] → (9Z,12Z,15Z,18Z)-tetracosatetraenoyl-CoA [cytosol] + AMP [cytosol] + PPi [cytosol] | several | - | ACSL1 | -
(No5) | 0.0095785 prot_Q9UKU0 [extracellular] + pmet_HMR_0417 [cytosol] → (9Z,12Z,15Z,18Z)-tetracosatetraenoyl-CoA [cytosol] + AMP [cytosol] + PPi [cytosol] | several | - | ACSL6 | -
(No6) | 0.0095785 prot_Q9ULC5 [extracellular] + pmet_HMR_0417 [cytosol] → (9Z,12Z,15Z,18Z)-tetracosatetraenoyl-CoA [cytosol] + AMP [cytosol] + PPi [cytosol] | several | - | ACSL5 | -
(arm) | (6Z,9Z,12Z,15Z,18Z)-TPA + ATP + CoA → pmet_HMR_0421 | cytosol | - | ACSL4 or ACSL3 or SLC27A2 or ACSL1 or ACSL6 or ACSL5 | -
(No1) | 0.0095785 prot_O60488 [extracellular] + pmet_HMR_0421 [cytosol] → (6Z,9Z,12Z,15Z,18Z)-tetracosapentaenoyl-CoA [cytosol] + AMP [cytosol] + PPi [cytosol] | several | - | ACSL4 | -
(reversible) (arm) | (6Z,9Z,12Z,15Z,18Z)-tetracosapentaenoyl-CoA + AMP + PPi → pmet_HMR_0421_REV | cytosol | - | ACSL4 or ACSL3 or SLC27A2 or ACSL1 or ACSL6 or ACSL5 | -
(reversible) (No1) | 0.00023148 prot_O60488 [extracellular] + pmet_HMR_0421_REV [cytosol] → (6Z,9Z,12Z,15Z,18Z)-TPA [cytosol] + ATP [cytosol] + CoA [cytosol] | several | - | ACSL4 | -
(reversible) (No2) | 0.00023148 prot_O95573 [extracellular] + pmet_HMR_0421_REV [cytosol] → (6Z,9Z,12Z,15Z,18Z)-TPA [cytosol] + ATP [cytosol] + CoA [cytosol] | several | - | ACSL3 | -
(reversible) (No3) | 0.00023148 prot_O14975 [extracellular] + pmet_HMR_0421_REV [cytosol] → (6Z,9Z,12Z,15Z,18Z)-TPA [cytosol] + ATP [cytosol] + CoA [cytosol] | several | - | SLC27A2 | -
(reversible) (No4) | 0.00023148 prot_P33121 [extracellular] + pmet_HMR_0421_REV [cytosol] → (6Z,9Z,12Z,15Z,18Z)-TPA [cytosol] + ATP [cytosol] + CoA [cytosol] | several | - | ACSL1 | -
(reversible) (No5) | 0.00023148 prot_Q9UKU0 [extracellular] + pmet_HMR_0421_REV [cytosol] → (6Z,9Z,12Z,15Z,18Z)-TPA [cytosol] + ATP [cytosol] + CoA [cytosol] | several | - | ACSL6 | -
(reversible) (No6) | 0.00023148 prot_Q9ULC5 [extracellular] + pmet_HMR_0421_REV [cytosol] → (6Z,9Z,12Z,15Z,18Z)-TPA [cytosol] + ATP [cytosol] + CoA [cytosol] | several | - | ACSL5 | -
(No2) | 0.0095785 prot_O95573 [extracellular] + pmet_HMR_0421 [cytosol] → (6Z,9Z,12Z,15Z,18Z)-tetracosapentaenoyl-CoA [cytosol] + AMP [cytosol] + PPi [cytosol] | several | - | ACSL3 | -
(No3) | 0.0095785 prot_O14975 [extracellular] + pmet_HMR_0421 [cytosol] → (6Z,9Z,12Z,15Z,18Z)-tetracosapentaenoyl-CoA [cytosol] + AMP [cytosol] + PPi [cytosol] | several | - | SLC27A2 | -
(No4) | 0.0095785 prot_P33121 [extracellular] + pmet_HMR_0421 [cytosol] → (6Z,9Z,12Z,15Z,18Z)-tetracosapentaenoyl-CoA [cytosol] + AMP [cytosol] + PPi [cytosol] | several | - | ACSL1 | -
(No5) | 0.0095785 prot_Q9UKU0 [extracellular] + pmet_HMR_0421 [cytosol] → (6Z,9Z,12Z,15Z,18Z)-tetracosapentaenoyl-CoA [cytosol] + AMP [cytosol] + PPi [cytosol] | several | - | ACSL6 | -
(No6) | 0.0095785 prot_Q9ULC5 [extracellular] + pmet_HMR_0421 [cytosol] → (6Z,9Z,12Z,15Z,18Z)-tetracosapentaenoyl-CoA [cytosol] + AMP [cytosol] + PPi [cytosol] | several | - | ACSL5 | -
(arm) | (4Z,7Z,10Z,13Z,16Z)-DPA + ATP + CoA → pmet_HMR_0425 | cytosol | - | ACSL4 or ACSL3 or SLC27A2 or ACSL1 or ACSL6 or ACSL5 | -
(No1) | 0.0095785 prot_O60488 [extracellular] + pmet_HMR_0425 [cytosol] → (4Z,7Z,10Z,13Z,16Z)-docosapentaenoyl-CoA [cytosol] + AMP [cytosol] + PPi [cytosol] | several | - | ACSL4 | -
(reversible) (arm) | (4Z,7Z,10Z,13Z,16Z)-docosapentaenoyl-CoA + AMP + PPi → pmet_HMR_0425_REV | cytosol | - | ACSL4 or ACSL3 or SLC27A2 or ACSL1 or ACSL6 or ACSL5 | -
(reversible) (No1) | 0.00023148 prot_O60488 [extracellular] + pmet_HMR_0425_REV [cytosol] → (4Z,7Z,10Z,13Z,16Z)-DPA [cytosol] + ATP [cytosol] + CoA [cytosol] | several | - | ACSL4 | -
(reversible) (No2) | 0.00023148 prot_O95573 [extracellular] + pmet_HMR_0425_REV [cytosol] → (4Z,7Z,10Z,13Z,16Z)-DPA [cytosol] + ATP [cytosol] + CoA [cytosol] | several | - | ACSL3 | -
(reversible) (No3) | 0.00023148 prot_O14975 [extracellular] + pmet_HMR_0425_REV [cytosol] → (4Z,7Z,10Z,13Z,16Z)-DPA [cytosol] + ATP [cytosol] + CoA [cytosol] | several | - | SLC27A2 | -
(reversible) (No4) | 0.00023148 prot_P33121 [extracellular] + pmet_HMR_0425_REV [cytosol] → (4Z,7Z,10Z,13Z,16Z)-DPA [cytosol] + ATP [cytosol] + CoA [cytosol] | several | - | ACSL1 | -
(reversible) (No5) | 0.00023148 prot_Q9UKU0 [extracellular] + pmet_HMR_0425_REV [cytosol] → (4Z,7Z,10Z,13Z,16Z)-DPA [cytosol] + ATP [cytosol] + CoA [cytosol] | several | - | ACSL6 | -
(reversible) (No6) | 0.00023148 prot_Q9ULC5 [extracellular] + pmet_HMR_0425_REV [cytosol] → (4Z,7Z,10Z,13Z,16Z)-DPA [cytosol] + ATP [cytosol] + CoA [cytosol] | several | - | ACSL5 | -
(No2) | 0.0095785 prot_O95573 [extracellular] + pmet_HMR_0425 [cytosol] → (4Z,7Z,10Z,13Z,16Z)-docosapentaenoyl-CoA [cytosol] + AMP [cytosol] + PPi [cytosol] | several | - | ACSL3 | -
(No3) | 0.0095785 prot_O14975 [extracellular] + pmet_HMR_0425 [cytosol] → (4Z,7Z,10Z,13Z,16Z)-docosapentaenoyl-CoA [cytosol] + AMP [cytosol] + PPi [cytosol] | several | - | SLC27A2 | -
(No4) | 0.0095785 prot_P33121 [extracellular] + pmet_HMR_0425 [cytosol] → (4Z,7Z,10Z,13Z,16Z)-docosapentaenoyl-CoA [cytosol] + AMP [cytosol] + PPi [cytosol] | several | - | ACSL1 | -
(No5) | 0.0095785 prot_Q9UKU0 [extracellular] + pmet_HMR_0425 [cytosol] → (4Z,7Z,10Z,13Z,16Z)-docosapentaenoyl-CoA [cytosol] + AMP [cytosol] + PPi [cytosol] | several | - | ACSL6 | -
(No6) | 0.0095785 prot_Q9ULC5 [extracellular] + pmet_HMR_0425 [cytosol] → (4Z,7Z,10Z,13Z,16Z)-docosapentaenoyl-CoA [cytosol] + AMP [cytosol] + PPi [cytosol] | several | - | ACSL5 | -
(arm) | (11Z,14Z)-eicosadienoic acid + ATP + CoA → pmet_HMR_0429 | cytosol | - | ACSL4 or ACSL3 or SLC27A2 or ACSL1 or ACSL6 or ACSL5 | -
(No1) | 0.0095785 prot_O60488 [extracellular] + pmet_HMR_0429 [cytosol] → (11Z,14Z)-eicosadienoyl-CoA [cytosol] + AMP [cytosol] + PPi [cytosol] | several | - | ACSL4 | -
(reversible) (arm) | (11Z,14Z)-eicosadienoyl-CoA + AMP + PPi → pmet_HMR_0429_REV | cytosol | - | ACSL4 or ACSL3 or SLC27A2 or ACSL1 or ACSL6 or ACSL5 | -
(reversible) (No1) | 0.00023148 prot_O60488 [extracellular] + pmet_HMR_0429_REV [cytosol] → (11Z,14Z)-eicosadienoic acid [cytosol] + ATP [cytosol] + CoA [cytosol] | several | - | ACSL4 | -
(reversible) (No2) | 0.00023148 prot_O95573 [extracellular] + pmet_HMR_0429_REV [cytosol] → (11Z,14Z)-eicosadienoic acid [cytosol] + ATP [cytosol] + CoA [cytosol] | several | - | ACSL3 | -
(reversible) (No3) | 0.00023148 prot_O14975 [extracellular] + pmet_HMR_0429_REV [cytosol] → (11Z,14Z)-eicosadienoic acid [cytosol] + ATP [cytosol] + CoA [cytosol] | several | - | SLC27A2 | -
(reversible) (No4) | 0.00023148 prot_P33121 [extracellular] + pmet_HMR_0429_REV [cytosol] → (11Z,14Z)-eicosadienoic acid [cytosol] + ATP [cytosol] + CoA [cytosol] | several | - | ACSL1 | -
(reversible) (No5) | 0.00023148 prot_Q9UKU0 [extracellular] + pmet_HMR_0429_REV [cytosol] → (11Z,14Z)-eicosadienoic acid [cytosol] + ATP [cytosol] + CoA [cytosol] | several | - | ACSL6 | -
(reversible) (No6) | 0.00023148 prot_Q9ULC5 [extracellular] + pmet_HMR_0429_REV [cytosol] → (11Z,14Z)-eicosadienoic acid [cytosol] + ATP [cytosol] + CoA [cytosol] | several | - | ACSL5 | -
(No2) | 0.0095785 prot_O95573 [extracellular] + pmet_HMR_0429 [cytosol] → (11Z,14Z)-eicosadienoyl-CoA [cytosol] + AMP [cytosol] + PPi [cytosol] | several | - | ACSL3 | -
(No3) | 0.0095785 prot_O14975 [extracellular] + pmet_HMR_0429 [cytosol] → (11Z,14Z)-eicosadienoyl-CoA [cytosol] + AMP [cytosol] + PPi [cytosol] | several | - | SLC27A2 | -
(No4) | 0.0095785 prot_P33121 [extracellular] + pmet_HMR_0429 [cytosol] → (11Z,14Z)-eicosadienoyl-CoA [cytosol] + AMP [cytosol] + PPi [cytosol] | several | - | ACSL1 | -
(No5) | 0.0095785 prot_Q9UKU0 [extracellular] + pmet_HMR_0429 [cytosol] → (11Z,14Z)-eicosadienoyl-CoA [cytosol] + AMP [cytosol] + PPi [cytosol] | several | - | ACSL6 | -
(No6) | 0.0095785 prot_Q9ULC5 [extracellular] + pmet_HMR_0429 [cytosol] → (11Z,14Z)-eicosadienoyl-CoA [cytosol] + AMP [cytosol] + PPi [cytosol] | several | - | ACSL5 | -
(arm) | (13Z,16Z)-docosadienoic acid + ATP + CoA → pmet_HMR_0433 | cytosol | - | ACSL4 or ACSL3 or SLC27A2 or ACSL1 or ACSL6 or ACSL5 | -
(No1) | 0.0095785 prot_O60488 [extracellular] + pmet_HMR_0433 [cytosol] → (13Z,16Z)-docosadienoyl-CoA [cytosol] + AMP [cytosol] + PPi [cytosol] | several | - | ACSL4 | -
(reversible) (arm) | (13Z,16Z)-docosadienoyl-CoA + AMP + PPi → pmet_HMR_0433_REV | cytosol | - | ACSL4 or ACSL3 or SLC27A2 or ACSL1 or ACSL6 or ACSL5 | -
(reversible) (No1) | 0.00023148 prot_O60488 [extracellular] + pmet_HMR_0433_REV [cytosol] → (13Z,16Z)-docosadienoic acid [cytosol] + ATP [cytosol] + CoA [cytosol] | several | - | ACSL4 | -
(reversible) (No2) | 0.00023148 prot_O95573 [extracellular] + pmet_HMR_0433_REV [cytosol] → (13Z,16Z)-docosadienoic acid [cytosol] + ATP [cytosol] + CoA [cytosol] | several | - | ACSL3 | -
(reversible) (No3) | 0.00023148 prot_O14975 [extracellular] + pmet_HMR_0433_REV [cytosol] → (13Z,16Z)-docosadienoic acid [cytosol] + ATP [cytosol] + CoA [cytosol] | several | - | SLC27A2 | -
(reversible) (No4) | 0.00023148 prot_P33121 [extracellular] + pmet_HMR_0433_REV [cytosol] → (13Z,16Z)-docosadienoic acid [cytosol] + ATP [cytosol] + CoA [cytosol] | several | - | ACSL1 | -
(reversible) (No5) | 0.00023148 prot_Q9UKU0 [extracellular] + pmet_HMR_0433_REV [cytosol] → (13Z,16Z)-docosadienoic acid [cytosol] + ATP [cytosol] + CoA [cytosol] | several | - | ACSL6 | -
(reversible) (No6) | 0.00023148 prot_Q9ULC5 [extracellular] + pmet_HMR_0433_REV [cytosol] → (13Z,16Z)-docosadienoic acid [cytosol] + ATP [cytosol] + CoA [cytosol] | several | - | ACSL5 | -
(No2) | 0.0095785 prot_O95573 [extracellular] + pmet_HMR_0433 [cytosol] → (13Z,16Z)-docosadienoyl-CoA [cytosol] + AMP [cytosol] + PPi [cytosol] | several | - | ACSL3 | -
(No3) | 0.0095785 prot_O14975 [extracellular] + pmet_HMR_0433 [cytosol] → (13Z,16Z)-docosadienoyl-CoA [cytosol] + AMP [cytosol] + PPi [cytosol] | several | - | SLC27A2 | -
(No4) | 0.0095785 prot_P33121 [extracellular] + pmet_HMR_0433 [cytosol] → (13Z,16Z)-docosadienoyl-CoA [cytosol] + AMP [cytosol] + PPi [cytosol] | several | - | ACSL1 | -
(No5) | 0.0095785 prot_Q9UKU0 [extracellular] + pmet_HMR_0433 [cytosol] → (13Z,16Z)-docosadienoyl-CoA [cytosol] + AMP [cytosol] + PPi [cytosol] | several | - | ACSL6 | -
(No6) | 0.0095785 prot_Q9ULC5 [extracellular] + pmet_HMR_0433 [cytosol] → (13Z,16Z)-docosadienoyl-CoA [cytosol] + AMP [cytosol] + PPi [cytosol] | several | - | ACSL5 | -
(arm) | 10,13,16-docosatrienoyl-CoA + AMP + PPi → pmet_HMR_0437 | cytosol | - | ACSL4 or ACSL3 or SLC27A2 or ACSL1 or ACSL6 or ACSL5 | -
(No1) | 0.00023148 prot_O60488 [extracellular] + pmet_HMR_0437 [cytosol] → 10,13,16-docosatriynoic acid [cytosol] + ATP [cytosol] + CoA [cytosol] | several | - | ACSL4 | -
(reversible) (arm) | 10,13,16-docosatriynoic acid + ATP + CoA → pmet_HMR_0437_REV | cytosol | - | ACSL4 or ACSL3 or SLC27A2 or ACSL1 or ACSL6 or ACSL5 | -
(reversible) (No1) | 0.0095785 prot_O60488 [extracellular] + pmet_HMR_0437_REV [cytosol] → 10,13,16-docosatrienoyl-CoA [cytosol] + AMP [cytosol] + PPi [cytosol] | several | - | ACSL4 | -
(reversible) (No2) | 0.0095785 prot_O95573 [extracellular] + pmet_HMR_0437_REV [cytosol] → 10,13,16-docosatrienoyl-CoA [cytosol] + AMP [cytosol] + PPi [cytosol] | several | - | ACSL3 | -
(reversible) (No3) | 0.0095785 prot_O14975 [extracellular] + pmet_HMR_0437_REV [cytosol] → 10,13,16-docosatrienoyl-CoA [cytosol] + AMP [cytosol] + PPi [cytosol] | several | - | SLC27A2 | -
(reversible) (No4) | 0.0095785 prot_P33121 [extracellular] + pmet_HMR_0437_REV [cytosol] → 10,13,16-docosatrienoyl-CoA [cytosol] + AMP [cytosol] + PPi [cytosol] | several | - | ACSL1 | -
(reversible) (No5) | 0.0095785 prot_Q9UKU0 [extracellular] + pmet_HMR_0437_REV [cytosol] → 10,13,16-docosatrienoyl-CoA [cytosol] + AMP [cytosol] + PPi [cytosol] | several | - | ACSL6 | -
(reversible) (No6) | 0.0095785 prot_Q9ULC5 [extracellular] + pmet_HMR_0437_REV [cytosol] → 10,13,16-docosatrienoyl-CoA [cytosol] + AMP [cytosol] + PPi [cytosol] | several | - | ACSL5 | -
(No2) | 0.00023148 prot_O95573 [extracellular] + pmet_HMR_0437 [cytosol] → 10,13,16-docosatriynoic acid [cytosol] + ATP [cytosol] + CoA [cytosol] | several | - | ACSL3 | -
(No3) | 0.00023148 prot_O14975 [extracellular] + pmet_HMR_0437 [cytosol] → 10,13,16-docosatriynoic acid [cytosol] + ATP [cytosol] + CoA [cytosol] | several | - | SLC27A2 | -
(No4) | 0.00023148 prot_P33121 [extracellular] + pmet_HMR_0437 [cytosol] → 10,13,16-docosatriynoic acid [cytosol] + ATP [cytosol] + CoA [cytosol] | several | - | ACSL1 | -
(No5) | 0.00023148 prot_Q9UKU0 [extracellular] + pmet_HMR_0437 [cytosol] → 10,13,16-docosatriynoic acid [cytosol] + ATP [cytosol] + CoA [cytosol] | several | - | ACSL6 | -
(No6) | 0.00023148 prot_Q9ULC5 [extracellular] + pmet_HMR_0437 [cytosol] → 10,13,16-docosatriynoic acid [cytosol] + ATP [cytosol] + CoA [cytosol] | several | - | ACSL5 | -

Subsystem: Fatty acid activation (cytosolic)